Organism: Micrococcus terreus. Proteins placed by automatic annotation (unreviewed entries).

Sub-pathway: UMP from uracil
Step 1 of 1: uracil phosphoribosyltransferase (EC 2.4.2.9). Genes: upp (SAMN04487966_11213, A0A1I7MRS8)
  UMP + diphosphate = 5-phospho-alpha-D-ribose 1-diphosphate + uracil [RHEA:13017]

Pathway: UMP biosynthesis via salvage pathway (pyrimidine metabolism) in Micrococcus terreus.
